One subsystem of KBase model GCF_000283515.1, a genome-scale metabolic model of Sphingobium sp. SYK-6: 12 reactions and 12 genes.
The model file names no subsystems; reactions are grouped by the subsystem or pathway that their identifiers have in BiGG, VMH, KEGG or MetaCyc, so a group may be only a fragment of its pathway.

1. NADPH:NAD+ oxidoreductase (B-specific), EC 1.6.1.1, 1.6.1.2, 1.6.1.3
   NAD + NADPH <=> NADH + NADP  (cytosol)
   Genes: SLG_RS16745 or (SLG_RS07745 and SLG_RS07740) or SLG_RS07735

2. ATP:NAD+ 2'-phosphotransferase, EC 2.7.1.23
   ATP + NAD <=> NADP + ADP + H+  (cytosol)
   Genes: SLG_RS10070

3. L-aspartate:oxygen oxidoreductase, EC 1.4.3.16
   O2 + L-Aspartate => H2O2 + H+ + Iminoaspartate  (cytosol)
   Genes: SLG_RS17050

4. glycerone phosphate:iminosuccinate alkyltransferase (cyclizing), EC 2.5.1.72
   Glycerone-phosphate + Iminoaspartate => 2 H2O + Phosphate + Quinolinate  (cytosol)
   Genes: SLG_RS08135

5. Nicotinate-nucleotide:pyrophosphate phosphoribosyltransferase (carboxylating), EC 2.4.2.19
   H+ + PRPP + Quinolinate => CO2 + PPi + Nicotinate ribonucleotide  (cytosol)
   Genes: SLG_RS08150

6. Nicotinate D-ribonucleotide phosphohydrolase, EC 3.1.3.5
   H2O + Nicotinate ribonucleotide => Phosphate + Nicotinate D-ribonucleoside  (cytosol)
   Genes: SLG_RS04080

7. ATP:nicotinamide-nucleotide adenylyltransferase, EC 2.7.7.1, 2.7.7.18
   ATP + Nicotinate ribonucleotide <=> PPi + Deamido-NAD  (cytosol)
   Genes: SLG_RS15655

8. Deamido-NAD+:L-glutamine amido-ligase (AMP-forming), EC 6.3.5.1
   H2O + ATP + L-Glutamine + Deamido-NAD => NAD + PPi + AMP + L-Glutamate + 2 H+  (cytosol)
   Genes: SLG_RS18305

9. deamido-NAD+:ammonia ligase (AMP-forming), EC 6.3.1.5, 6.3.5.1
   ATP + NH3 + Deamido-NAD => NAD + PPi + AMP + 2 H+  (cytosol)
   Genes: SLG_RS18305

10. Nicotinate D-ribonucleotide:diphosphate phosphoribosyltransferase, EC 2.4.2.11
   PRPP + Niacin => PPi + Nicotinate ribonucleotide  (cytosol)

11. Nicotinamide ribonucleotide phosphohydrolase, EC 3.1.3.5
   H2O + Nicotinamide ribonucleotide => Phosphate + N-Ribosylnicotinamide  (cytosol)
   Genes: SLG_RS04080

12. ATP:N-ribosylnicotinamide 5'-phosphotransferase, EC 2.7.1.22
   ATP + N-Ribosylnicotinamide <=> ADP + H+ + Nicotinamide ribonucleotide  (cytosol)
   Genes: SLG_RS16650

Genes: SLG_RS08135, SLG_RS04080, SLG_RS18305, SLG_RS08150, SLG_RS15655, SLG_RS16745, SLG_RS07745, SLG_RS07740, SLG_RS07735, SLG_RS16650, SLG_RS10070, SLG_RS17050

Subsystem: Nicotinate and nicotinamide metabolism